Caspase-8 (Casp8, UniProt O35669)

Organism: Mus musculus
EC: 3.4.22.61

Function:
Most upstream protease of the activation cascade of caspases responsible for the TNFRSF6/FAS mediated and TNFRSF1A induced cell death. Binding to the adapter molecule FADD recruits it to either receptor. The resulting aggregate called death-inducing signaling complex (DISC) performs CASP8 proteolytic activation. The active dimeric enzyme is then liberated from the DISC and free to activate downstream apoptotic proteases. Proteolytic fragments of the N-terminal propeptide (termed CAP3, CAP5 and CAP6) are likely retained in the DISC. Cleaves and activates CASP3, CASP4, CASP6, CASP7, CASP9 and CASP10. May participate in the GZMB apoptotic pathways. Cleaves ADPRT. Hydrolyzes the small-molecule substrate, Ac-Asp-Glu-Val-Asp-|-AMC. Likely target for the cowpox virus CRMA death inhibitory protein.

Regulation:
Caspase-8 activates (+) Caspase-3
Pro-Caspase-8 activates (+) Caspase-8
FLICE-RIP2 Complex inhibits (-) Caspase-8
Tyrosine-protein phosphatase non-receptor type 13 inhibits (-) Caspase-8
Caspase-8 activates (+) Caspase-7